Gluconeogenesis in Meinhardsimonia xiamenensis

Class: Carbohydrate biosynthesis. Proteins placed by automatic annotation (unreviewed entries).

Member: pyruvate, water dikinase (EC 2.7.9.2). Genes: SAMN05216257_101292 (A0A1G8YEL1)
  pyruvate + ATP + H2O = phosphoenolpyruvate + AMP + phosphate + 2 H(+) [RHEA:11364]
Member: glucose-6-phosphate isomerase (EC 5.3.1.9). Genes: pgi (SAMN05216257_103378, A0A1G9D814)
  alpha-D-glucose 6-phosphate = beta-D-fructose 6-phosphate [RHEA:11816]
Member: triose-phosphate isomerase (EC 5.3.1.1). Genes: tpiA (SAMN05216257_102502, A0A1G9BEY5)
  D-glyceraldehyde 3-phosphate = dihydroxyacetone phosphate [RHEA:18585]
Member: phosphoenolpyruvate carboxykinase (ATP) (EC 4.1.1.49). Genes: pckA (SAMN05216257_101739, A0A1G8ZH28)
  oxaloacetate + ATP = phosphoenolpyruvate + ADP + CO2 [RHEA:18617]
Member: pyruvate carboxylase (EC 6.4.1.1). Genes: SAMN05216257_103119 (A0A1G9CI26)
  hydrogencarbonate + pyruvate + ATP = oxaloacetate + ADP + phosphate + H(+) [RHEA:20844]
